Pathway: Cationic antimicrobial peptide (CAMP) resistance - Alcanivorax borkumensis
KEGG pathway abo01503
Organism: Alcanivorax borkumensis (Prokaryotes > Bacteria > other Gammaproteobacteria > Alcanivorax)
Projected from a reference pathway through KEGG orthologs, so not all of it need apply to this organism.
Class: Human Diseases > Drug resistance: antimicrobial

Cationic antimicrobial peptides (CAMPs) play an important role in host defense against microbial infection and are key components of the innate immune response. These are found among all classes of life ranging from prokaryotes to humans. In addition to the natural peptides, thousands of synthetic variants have been produced. CAMPs weaken the integrity of the bacterial inner and outer membranes and subsequently kill bacterial cells. On the other hand, bacteria have developed a number of mechanisms against CAMPs. These resistance mechanisms include decreased affinity to CAMPs by substitution of anionic cell surface constituents with cationic molecules; biosynthesis and crosslinking of cell envelope components; external trapping mechanisms that bind or neutralize the CAMPs by direct secretion of proteins, or the release of CAMPs binding molecules from the host cell surface; membrane efflux pumps; and production of peptidases.

[Interactions and regulation (reference wiring, genes placed by orthology)]
  Key: -> activation, -| inhibition, => induced expression, =| repressed expression, --- binding, -+- dissociation, ..> indirect effect, -/- lost interaction, ... state change.
  ABO_0965 [acrA]/ABO_2747 [acrA] --- AcrB_AcrD_AcrFa/ABO_2746 [acrB]
  the complex of ABO_0965 [acrA]/ABO_2747 [acrA] + AcrB_AcrD_AcrFa/ABO_2746 [acrB] --- tolC
  lpxA -> KDO2-lipid A

[Genes]
  ABO_1966: hypothetical protein predicted by Glimmer/Critica [K06079]
  amiB (ABO_2206): N-acetylmuramoyl-L-alanine amidase [K01448; EC 3.5.1.28]
  algW (ABO_1635): alginate biosynthesis negative regulator, serine protease [K04771; EC 3.4.21.107]
  dsbA (ABO_2649): thiol:disulfide interchange protein, DsbA family [K03673; EC 1.8.4.15]
  ppiA (ABO_1205): peptidyl-prolyl isomerase [K03767; EC 5.2.1.8]
  ABO_0965: multidrug/solvent RND membrane fusion protein, putative [K03585]
  ABO_2747: RND efflux membrane fusion protein, putative [K03585]
  AcrB_AcrD_AcrFa (ABO_0964): AcrB/AcrD/AcrFa family protein [K18138]
  ABO_2746: AcrB/AcrD/AcrF family protein [K18138]
  tolC (ABO_2500): outer membrane protein tolc precursor. [K12340]
  lpxA (ABO_1155): acyl-[acyl-carrier-protein]--UDP-N-acetylglucosa mine O-acyl [K00677; EC 2.3.1.129]
